Organism: Puma concolor. Proteins placed by automatic annotation (unreviewed entries).

Member: glycine hydroxymethyltransferase (EC 2.1.2.1). Genes: SHMT1 (A0A6P6HK31)
  (6R)-5,10-methylene-5,6,7,8-tetrahydrofolate + glycine + H2O = (6S)-5,6,7,8-tetrahydrofolate + L-serine [RHEA:15481]
Member: methylenetetrahydrofolate reductase (NADPH) (EC 1.5.1.53); methylenetetrahydrofolate reductase [NAD(P)H] (EC 1.5.1.20). Genes: MTHFR (A0A6P6IRN0)
  (6S)-5-methyl-5,6,7,8-tetrahydrofolate + NADP(+) = (6R)-5,10-methylene-5,6,7,8-tetrahydrofolate + NADPH + H(+) [RHEA:19817]
Member: formate--tetrahydrofolate ligase (EC 6.3.4.3). Genes: MTHFD1L (A0A6P6HYW6)
  (6S)-5,6,7,8-tetrahydrofolate + formate + ATP = (6R)-10-formyltetrahydrofolate + ADP + phosphate [RHEA:20221]
Member: methenyltetrahydrofolate cyclohydrolase (EC 3.5.4.9); formate--tetrahydrofolate ligase (EC 6.3.4.3). Genes: MTHFD1 (A0A6P6HIV0)
  (6R)-5,10-methenyltetrahydrofolate + H2O = (6R)-10-formyltetrahydrofolate + H(+) [RHEA:23700]
  (6S)-5,6,7,8-tetrahydrofolate + formate + ATP = (6R)-10-formyltetrahydrofolate + ADP + phosphate [RHEA:20221]

Pathway: tetrahydrofolate interconversion (one-carbon metabolism) in Puma concolor.
